A KEGG organism pathway
Organism: Azospirillum sp. TSH100 (Prokaryotes > Bacteria > Alphaproteobacteria > Azospirillum)
Projected from a reference pathway through KEGG orthologs, so not all of it need apply to this organism.

[Genes]
  E6C72_01230: PAS domain-containing protein [K02342; EC 2.7.7.7]
  E6C72_02170: exonuclease [K02342; EC 2.7.7.7]
  E6C72_03810: DNA polymerase III [K02342; EC 2.7.7.7]
  dnaQ (E6C72_04450): DNA polymerase III subunit epsilon [K02342; EC 2.7.7.7]
  dnaE (E6C72_27730): DNA polymerase III subunit alpha [K02337; EC 2.7.7.7]
  E6C72_02950: DNA polymerase III subunit gamma/tau [K02343; EC 2.7.7.7]
  E6C72_12155: DNA polymerase III subunit delta' [K02341; EC 2.7.7.7]
  E6C72_05565: DNA polymerase III subunit delta [K02340; EC 2.7.7.7]
  E6C72_12730: DNA polymerase III subunit chi [K02339; EC 2.7.7.7]
  E6C72_05050: DNA polymerase III subunit beta [K02338; EC 2.7.7.7]
  E6C72_30040: replicative DNA helicase [K02314; EC 5.6.2.3]
  E6C72_08700: DNA primase [K02316; EC 2.7.7.101]
  E6C72_10605: single-stranded DNA-binding protein [K03111]
  rnhA (E6C72_10865): ribonuclease HI [K03469; EC 3.1.26.4]
  E6C72_27190: ribonuclease HII [K03470; EC 3.1.26.4]
  polA (E6C72_19755): DNA polymerase I [K02335; EC 2.7.7.7]
  ligA (E6C72_00410): NAD-dependent DNA ligase LigA [K01972; EC 6.5.1.2]

The pathway described above: DNA replication - Azospirillum sp. TSH100
KEGG pathway azs03030
Class: Genetic Information Processing > Replication and repair
